Glycine biosynthesis in Sphingobacterium alkalisoli

Class: Amino-acid biosynthesis. Proteins placed by automatic annotation (unreviewed entries).

Sub-pathway: glycine from L-serine
Step 1 of 1: glycine hydroxymethyltransferase (EC 2.1.2.1). Genes: glyA (FAZ19_04980, A0A4U0HD88)
  (6R)-5,10-methylene-5,6,7,8-tetrahydrofolate + glycine + H2O = (6S)-5,6,7,8-tetrahydrofolate + L-serine [RHEA:15481]
